A KEGG organism pathway
Organism: Cellulomonas xiejunii (Prokaryotes > Bacteria > Actinomycetota > Cellulomonas)
Projected from a reference pathway through KEGG orthologs, so not all of it need apply to this organism.

Genes:
* NP048_11505: Rne/Rng family ribonuclease [K08300; EC 3.1.26.12]
* eno (NP048_04685): phosphopyruvate hydratase [K01689; EC 4.2.1.11]
* NP048_07545: polyribonucleotide nucleotidyltransferase [K00962; EC 2.7.7.8]
* NP048_09600: DEAD/DEAH box helicase [K05592; EC 5.6.2.7]
* NP048_06275: RecQ family ATP-dependent DNA helicase [K03654; EC 5.6.2.4]
* NP048_07995: RecQ family ATP-dependent DNA helicase [K03654; EC 5.6.2.4]
* recQ (NP048_15345): DNA helicase RecQ [K03654; EC 5.6.2.4]
* rho (NP048_05435): transcription termination factor Rho [K03628]
* rny (NP048_07690): ribonuclease Y [K18682; EC 3.1.-.-]
* NP048_07605: ribonuclease J [K12574; EC 3.1.-.-]
* NP048_12410: ribonuclease J [K12574; EC 3.1.-.-]
* dnaK (NP048_02415): molecular chaperone DnaK [K04043]
* groL (NP048_03705): chaperonin GroEL [K04077; EC 5.6.1.7]
* NP048_14250: RNA degradosome polyphosphate kinase [K00937; EC 2.7.4.1]
* NP048_19210: CCA tRNA nucleotidyltransferase [K00974; EC 2.7.7.72, 3.1.3.-, 3.1.4.-]

Name of this pathway: RNA degradation - Cellulomonas xiejunii
KEGG pathway cxie03018
Class: Genetic Information Processing > Folding, sorting and degradation
